One subsystem of EMBL GEMs Tsukamurella pseudospumae JCM 13375, a genome-scale metabolic model of Tsukamurella pseudospumae JCM 13375: 3 reactions and 6 genes.
The model file names no subsystems; reactions are grouped by the subsystem or pathway that their identifiers have in BiGG, VMH, KEGG or MetaCyc, so a group may be only a fragment of its pathway.

1. Amidase, EC 3.5.1.4
   H2O + Acetamide => Acetate + Ammonium  (cytosol)
   Genes: WP_068744483.1 or WP_068744536.1

2. Choline dehydrogenase, EC 1.1.1.1
   Choline + NAD+ => Betaine aldehyde + H+ + NADH  (cytosol)
   Genes: WP_068743226.1 or WP_082789470.1

3. D amino acid oxidase, EC 1.4.3.3
   D-Alanine + H2O + O2 => Hydrogen peroxide + Ammonium + Pyruvate  (cytosol)
   Genes: WP_068573153.1 or WP_068745264.1

Subsystem: Other Amino Acid Metabolism